3-deoxy-D-manno-octulosonate biosynthesis in Thioalbus denitrificans

Class: Carbohydrate biosynthesis. Proteins placed by automatic annotation (unreviewed entries).

Sub-pathway: 3-deoxy-D-manno-octulosonate from D-ribulose 5-phosphate
Step 2 of 3: 3-deoxy-8-phosphooctulonate synthase (EC 2.5.1.55). Genes: kdsA (DFQ59_11445, A0A369BTB3)
  D-arabinose 5-phosphate + phosphoenolpyruvate + H2O = 3-deoxy-alpha-D-manno-2-octulosonate-8-phosphate + phosphate [RHEA:14053]
